Bacterial cellulose biosynthesis in Vibrio xiamenensis

Class: Glycan metabolism. Proteins placed by automatic annotation (unreviewed entries).

Member: cellulose synthase (UDP-forming) (EC 2.4.1.12). Genes: SAMN04488136_12662 (A0A1G8ETE2)
  [(1->4)-beta-D-glucosyl](n) + UDP-alpha-D-glucose = [(1->4)-beta-D-glucosyl](n+1) + UDP + H(+) [RHEA:19929]
Other members. Genes: SAMN04488136_12661 (A0A1G8ETL4), SAMN04488136_12660 (A0A1G8ETV7)
